Pathway: Mycolic acid biosynthesis - Alteromonas mediterranea U8
KEGG pathway amao00074
Organism: Alteromonas mediterranea U8 (Prokaryotes > Bacteria > other Gammaproteobacteria > Alteromonas)
The steps and any description are KEGG's general ones. This genome's genes are matched to them by orthology.
Class: Metabolism > Lipid metabolism

Mycolic acids are alpha-alkyl, beta-hydroxy long-chain fatty acids, which are essential components of the cell walls of mycobacteria and related bacteria such as Nocardia and Rhodococcus. The structures of mycolic acids are composed of a meromycolic chain and an alpha-branch. Functional groups and carbon chain lengths vary depending on the genus, species and strain levels of bacteria. Corynebacteria also synthesize mycolic acids, called corynomycolic acids, which are shorter and less modified than mycobacterial mycolic acids. In mycobacteria, the biosynthetic pathway starts with de novo synthesis and elongation of fatty acids by FAS I and FAS II, respectively. FAS II products undergo further elongation, desaturation and modification to produce meromycolic acids, while carboxylation of very-long-chain acyl-CoA further elongated by FAS I yields carboxyacyl-CoA (alpha-branch). Mycolic beta-ketoester formed by condensation of the activated meromycolic chain and the carboxylated acyl chain, upon reduction, leads to the mature mycolate, TMM (trehalose monomycolate). Mycolyltransferase (Ag85) then catalyzes the transfer of a mycolate from TMM to the cell wall arabinogalactan and to other TMMs to form mAGP and TDM (trehalose dimycolate), respectively.

Reactions:
  Malonyl-CoA + Acyl-carrier protein => Malonyl-[acyl-carrier protein]. Malonyl-CoA + Acyl-carrier protein <=> CoA + Malonyl-[acyl-carrier protein] (R01626, EC 2.3.1.39). Catalysed by [acyl-carrier-protein] S-malonyltransferase: I634_08380.
  Apo-[acyl-carrier protein] => Acyl-carrier protein. CoA + Apo-[acyl-carrier protein] <=> Adenosine 3',5'-bisphosphate + Acyl-carrier protein (R01625, EC 2.7.8.7). Catalysed by holo-[acyl-carrier protein] synthase: acpS (I634_03995); enterobactin synthetase component D / holo-[acyl-carrier protein] synthase: I634_01565.

Other genes on the map:
  acpP (I634_08390): acyl carrier protein [K02078]
